1,4-dihydroxy-2-naphthoate biosynthesis in Brevibacterium yomogidense

Class: Quinol/quinone metabolism. Proteins placed by automatic annotation (unreviewed entries).

Sub-pathway: 1,4-dihydroxy-2-naphthoate from chorismate
Step 2 of 7: 2-succinyl-5-enolpyruvyl-6-hydroxy-3-cyclohexene-1-carboxylic-acid synthase (EC 2.2.1.9). Genes: menD (FM105_09375, A0A1X6XHC4)
  isochorismate + 2-oxoglutarate + H(+) = 5-enolpyruvoyl-6-hydroxy-2-succinyl-cyclohex-3-ene-1-carboxylate + CO2 [RHEA:25593]
Step 4 of 7: o-succinylbenzoate synthase (EC 4.2.1.113). Genes: menC (FM105_09355, A0A1X6XHC0)
  (1R,6R)-6-hydroxy-2-succinyl-cyclohexa-2,4-diene-1-carboxylate = 2-succinylbenzoate + H2O [RHEA:10196]
Step 6 of 7: 1,4-dihydroxy-2-naphthoyl-CoA synthase (EC 4.1.3.36). Genes: menB (FM105_01935, A0A1X6WX13), menB (FM105_09350, A0A1X6XI09)
  2-succinylbenzoyl-CoA + H(+) = 1,4-dihydroxy-2-naphthoyl-CoA + H2O [RHEA:26562]

Not placed at a step:
Other members. Genes: FM105_14010 (A0A1X6XR27)
